A KEGG organism pathway
Organism: Lonchura striata (white-rumped munia) (Eukaryotes > Animals > Birds > Passeriformes)
Projected from a reference pathway through KEGG orthologs, so not all of it need apply to this organism.

Interactions and regulation (reference wiring, genes placed by orthology)
* NFS1 activates MPST/TST.
* MPST/TST activates MOCS3.
* NFS1 activates MOCS3.
* URM1 activates MOCS3.
* 110483758 [MOCS2B] binds MOCS3 and 110483759 [MOCS2A].

Genes
* NFS1 (110473805): cysteine desulfurase isoform X1 [K04487; EC 2.8.1.7]
* MPST (110483870): 3-mercaptopyruvate sulfurtransferase isoform X1 [K01011; EC 2.8.1.1, 2.8.1.2]
* TST (110483871): thiosulfate sulfurtransferase [K01011; EC 2.8.1.1, 2.8.1.2]
* URM1 (110482243): ubiquitin-related modifier 1 [K12161]
* MOCS3 (110472377): adenylyltransferase and sulfurtransferase MOCS3 [K11996; EC 2.7.7.80, 2.8.1.11]
* CTU2 (110468779): cytoplasmic tRNA 2-thiolation protein 2 [K14169]
* 110483759: molybdopterin synthase sulfur carrier subunit-like [K21232]
* 110483758: molybdopterin synthase catalytic subunit [K03635; EC 2.8.1.12]

This pathway is Sulfur relay system - Lonchura striata (white-rumped munia).
KEGG pathway lsr04122
Class: Genetic Information Processing > Folding, sorting and degradation
